# ABC transporters - Vibrio navarrensis
KEGG pathway vnv02010
Organism: Vibrio navarrensis (Prokaryotes > Bacteria > other Gammaproteobacteria > Vibrio)
The steps and any description are KEGG's general ones. This genome's genes are matched to them by orthology.
Only part of this genome's gene assignments is listed here.
Class: Environmental Information Processing > Membrane transport

Interactions and regulation (reference wiring, genes placed by orthology):
  Key: -> activation, -| inhibition, => induced expression, =| repressed expression, --- binding, -+- dissociation, ..> indirect effect, -/- lost interaction, ... state change.
  Sulfate/Thiosulfate is linked to the complex of cysW + cysT (relation type not given)
  Orthophosphate is linked to the complex of pstB + pstA + IF132_02495 [pstS]/IF132_02870 [pstS]/IF132_12370 [pstS] (relation type not given)
  L-Arginine is linked to the complex of artQ + artM (relation type not given)
  Spermidine/Putrescine is linked to the complex of potA + potB + potC (relation type not given)
  Thiamine is linked to the complex of thiQ + thiP (relation type not given)
  Molybdate is linked to the complex of modC + modB + modA (relation type not given)
  Lipoprotein is linked to the complex of lolD + lolE/lolC (relation type not given)
  L-Arginine/L-Ornithine is linked to IF132_10145 [aotM] (relation type not given)
  S-Methyl-L-cysteine is linked to IF132_15340 [yxeO] (relation type not given)
  Lipopolysaccharide is linked to the complex of lptB + lptG + lptF (relation type not given)
  Heme is linked to the complex of ccmA + ccmB (relation type not given)
  Maltose/Maltodextrin is linked to the complex of malK/ugpC + malG + malF + malE (relation type not given)
  Betaine/Choline/L-Proline is linked to the complex of proV/choV + proW/choW (relation type not given)
  Galactose oligosaccharide/Cyclomaltodextrin/Maltodextrin is linked to the complex of malK/ugpC + IF132_01300 [ganQ] + IF132_01305 [ganP] (relation type not given)
  Melibiose/Raffinose/Isomaltotriose is linked to ugpC (relation type not given)
  Mannitol/D-Sorbitol is linked to malK/ugpC (relation type not given)
  D-Methionine is linked to the complex of metN + IF132_11795 [metI] (relation type not given)
  Sucrose/Maltose/alpha,alpha-Trehalose is linked to ugpC (relation type not given)
  Oligopeptide is linked to the complex of oppC + oppB (relation type not given)
  alpha,alpha-Trehalose/Maltose is linked to malK (relation type not given)
  Cellobiose is linked to ugpC (relation type not given)
  alpha-1,5-L-Arabinobiose/alpha-1,5-L-Arabinotriose/alpha-1,5-L-Arabinotetraose is linked to ugpC (relation type not given)
  Chitobiose is linked to ugpC (relation type not given)
  Phospholipid is linked to the complex of mlaF + mlaE + mlaD (relation type not given)
  Vitamin B12 is linked to the complex of btuD + btuC + btuF (relation type not given)
  Fe(III)hydroxamate is linked to fhuB (relation type not given)
  D-Glucose/D-Mannose is linked to the complex of ugpC + IF132_10780 [gtsB] (relation type not given)
  AI-2/D-Ribose/D-Xylose is linked to the complex of rbsA + rbsC + rbsB (relation type not given)

Genes:
  proV (IF132_02960): glycine betaine/proline transport system ATP-binding protein [K02000; EC 7.6.2.9]
  choV (IF132_02990): glycine betaine/proline transport system ATP-binding protein [K02000; EC 7.6.2.9]
  proW (IF132_02955): glycine betaine/proline transport system permease protein [K02001]
  choW (IF132_02985): glycine betaine/proline transport system permease protein [K02001]
  modC (IF132_04120): molybdate transport system ATP-binding protein [K02017; EC 7.3.2.5]
  modB (IF132_04125): molybdate transport system permease protein [K02018]
  modA (IF132_04130): molybdate transport system substrate-binding protein [K02020]
  pstB (IF132_12345): phosphate ABC transporter ATP-binding protein [K02036; EC 7.3.2.1]
  pstA (IF132_02505): phosphate transport system permease protein [K02038]
  pstA (IF132_12350): phosphate transport system permease protein [K02038]
  IF132_02495: phosphate ABC transporter substrate-binding protein [K02040]
  IF132_02870: phosphate ABC transporter substrate-binding protein [K02040]
  IF132_12370: phosphate ABC transporter substrate-binding protein [K02040]
  cysT (IF132_13290): sulfate/thiosulfate transport system permease protein [K02046]
  cysW (IF132_13295): sulfate/thiosulfate transport system permease protein [K02047]
  thiQ (IF132_17215): thiamine transport system ATP-binding protein [K02062; EC 7.6.2.15]
  thiP (IF132_17210): thiamine transport system permease protein [K02063]
  mlaF (IF132_17290): phospholipid/cholesterol/gamma-HCH transport system ATP-binding protein [K02065]
  mlaE (IF132_17295): phospholipid/cholesterol/gamma-HCH transport system permease protein [K02066]
  mlaD (IF132_17300): phospholipid/cholesterol/gamma-HCH transport system substrate-binding protein [K02067]
  metN (IF132_11790): D-methionine transport system ATP-binding protein [K02071]
  IF132_11795: ABC transporter permease [K02072]
  ccmA (IF132_19705): heme exporter protein A [K02193; EC 7.6.2.5]
  ccmB (IF132_19710): heme exporter protein B [K02194]
  ccmD (IF132_19720): heme exporter protein D [K02196]
  macB (IF132_09225): macrolide transport system ATP-binding/permease protein [K05685; EC 7.6.2.-]
  btuC (IF132_08765): vitamin B12 transport system permease protein [K06073]
  btuD (IF132_08760): vitamin B12 transport system ATP-binding protein [K06074; EC 7.6.2.8]
  rbsD (IF132_03460): D-ribose pyranase [K06726; EC 5.4.99.62]
  btuF (IF132_12830): vitamin B12 transport system substrate-binding protein [K06858]
  lptB (IF132_17260): lipopolysaccharide export system ATP-binding protein [K06861; EC 7.5.2.5]
  lptF (IF132_17705): lipopolysaccharide export system permease protein [K07091]
  lolE (IF132_10250): lipoprotein-releasing system permease protein [K09808]
  lolC (IF132_10260): lipoprotein-releasing system permease protein [K09808]
  lolD (IF132_10255): lipoprotein-releasing system ATP-binding protein [K09810; EC 7.6.2.-]
  ftsX (IF132_15875): cell division transport system permease protein [K09811]
  ftsE (IF132_15870): cell division transport system ATP-binding protein [K09812]
  artM (IF132_02245): arginine transport system permease protein [K09998]
  artQ (IF132_02250): arginine ABC transporter permease ArtQ [K09999]
  IF132_10145: ABC transporter permease [K10023]
  malE (IF132_00930): maltose/maltodextrin transport system substrate-binding protein [K10108]
  malE (IF132_02565): maltose/maltodextrin transport system substrate-binding protein [K10108]
  malF (IF132_02570): maltose/maltodextrin transport system permease protein [K10109]
  malG (IF132_02575): maltose/maltodextrin transport system permease protein [K10110]
  malK (IF132_02560): multiple sugar transport system ATP-binding protein [K10111; EC 7.5.2.-]
  ugpC (IF132_04735): multiple sugar transport system ATP-binding protein [K10112; EC 7.5.2.-]
  ugpC (IF132_10770): multiple sugar transport system ATP-binding protein [K10112; EC 7.5.2.-]
  rbsB (IF132_03475): ribose transport system substrate-binding protein [K10439]
  rbsC (IF132_03470): ribose transport system permease protein [K10440]
  rbsA (IF132_03465): ribose transport system ATP-binding protein [K10441; EC 7.5.2.7]
  potC (IF132_08180): spermidine/putrescine transport system permease protein [K11070]
  potB (IF132_08185): spermidine/putrescine transport system permease protein [K11071]
  potA (IF132_08190): spermidine/putrescine transport system ATP-binding protein [K11072; EC 7.6.2.11]
  msbA (IF132_10235): ATP-binding cassette, subfamily B, bacterial MsbA [K11085; EC 7.5.2.6]
  lptG (IF132_17710): lipopolysaccharide export system permease protein [K11720]
  oppB (IF132_20310): oligopeptide transport system permease protein [K15581]
  oppC (IF132_20315): oligopeptide transport system permease protein [K15582]
  IF132_01305: sugar ABC transporter permease [K15771]
  IF132_01300: sugar ABC transporter permease [K15772]
  cydC (IF132_21310): ATP-binding cassette, subfamily C, bacterial CydC [K16012]
  cydD (IF132_21315): ATP-binding cassette, subfamily C, bacterial CydD [K16013]
  IF132_15340: amino acid ABC transporter ATP-binding protein [K16963]
  IF132_10780: sugar ABC transporter permease [K17316]
  sapA (IF132_20975): cationic peptide transport system substrate-binding protein [K19226]
  sapC (IF132_20965): cationic peptide transport system permease protein [K19228]
  fhuB (IF132_21305): ferric hydroxamate transport system permease protein [K23228]
